EMBL GEMs Nocardia otitidiscaviarum NBRC 14405: Cell Envelope Biosynthesis
Organism: Nocardia otitidiscaviarum NBRC 14405
112 reactions and 51 genes.
The model file names no subsystems; reactions are grouped by the subsystem or pathway that their identifiers have in BiGG, VMH, KEGG or MetaCyc, so a group may be only a fragment of its pathway.

1. 3-oxoacyl-[acyl-carrier-protein] reductase (n-C4:0) (3OAR40), EC 1.1.1.100
   Acetoacetyl-ACP + H+ + NADPH <=> (3R)-3-Hydroxyacyl-[acyl-carrier protein] + NADP+  (cytosol)
   Genes: WP_039810199.1 or WP_039812367.1 or WP_039813348.1 or WP_039814767.1 or WP_039817375.1 or WP_039818050.1

2. 3-hydroxyacyl-[acyl-carrier-protein] dehydratase (n-C4:0) (3HAD40), EC 4.2.1.58
   (3R)-3-Hydroxyacyl-[acyl-carrier protein] => But-2-enoyl-[acyl-carrier protein] + H2O  (cytosol)

3. Enoyl-[acyl-carrier-protein] reductase (NADH) (n-C4:0) (EAR40x), EC 2.3.1.-
   But-2-enoyl-[acyl-carrier protein] + H+ + NADH => Butyryl-ACP (n-C4:0ACP) + NAD+  (cytosol)
   Genes: FOH10_RS32055 [WP_039808328_1]

4. 3-oxoacyl-[acyl-carrier-protein] synthase (n-C6:0) (3OAS60), EC 2.3.1.86
   Butyryl-ACP (n-C4:0ACP) + H+ + Malonyl-[acyl-carrier protein] => 3-Oxohexanoyl-[acyl-carrier protein] + Acyl carrier protein + CO2  (cytosol)
   Genes: WP_039814770.1 or WP_039817637.1 or WP_081592536.1

5. 3-oxoacyl-[acyl-carrier-protein] reductase (n-C6:0) (3OAR60), EC 2.3.1.86
   3-Oxohexanoyl-[acyl-carrier protein] + H+ + NADPH <=> (R)-3-Hydroxyhexanoyl-[acyl-carrier protein] + NADP+  (cytosol)
   Genes: WP_039810199.1 or WP_039812367.1 or WP_039813348.1 or WP_039814767.1 or WP_039817375.1 or WP_039818050.1

6. 3-hydroxyacyl-[acyl-carrier-protein] dehydratase (n-C6:0) (3HAD60), EC 4.2.1.59
   (R)-3-Hydroxyhexanoyl-[acyl-carrier protein] => H2O + Trans-Hex-2-enoyl-[acyl-carrier protein]  (cytosol)

7. Enoyl-[acyl-carrier-protein] reductase (NADH) (n-C6:0) (EAR60x), EC 2.3.1.-
   H+ + NADH + Trans-Hex-2-enoyl-[acyl-carrier protein] => Hexanoyl-ACP (n-C6:0ACP) + NAD+  (cytosol)
   Genes: FOH10_RS32055 [WP_039808328_1]

8. 3-oxoacyl-[acyl-carrier-protein] synthase (n-C8:0) (3OAS80), EC 2.3.1.86
   H+ + Hexanoyl-ACP (n-C6:0ACP) + Malonyl-[acyl-carrier protein] => 3-Oxooctanoyl-[acyl-carrier protein] + Acyl carrier protein + CO2  (cytosol)
   Genes: WP_039814770.1 or WP_039817637.1 or WP_081592536.1

9. 3-oxoacyl-[acyl-carrier-protein] reductase (n-C8:0) (3OAR80), EC 2.3.1.86
   3-Oxooctanoyl-[acyl-carrier protein] + H+ + NADPH <=> (R)-3-Hydroxyoctanoyl-[acyl-carrier protein] + NADP+  (cytosol)
   Genes: WP_039810199.1 or WP_039812367.1 or WP_039813348.1 or WP_039814767.1 or WP_039817375.1 or WP_039818050.1

10. 3-hydroxyacyl-[acyl-carrier-protein] dehydratase (n-C8:0) (3HAD80), EC 4.2.1.59
   (R)-3-Hydroxyoctanoyl-[acyl-carrier protein] => H2O + Trans-Oct-2-enoyl-[acyl-carrier protein]  (cytosol)

11. Enoyl-[acyl-carrier-protein] reductase (NADH) (n-C8:0) (EAR80x), EC 2.3.1.-
   H+ + NADH + Trans-Oct-2-enoyl-[acyl-carrier protein] => NAD+ + Octanoyl-ACP (n-C8:0ACP)  (cytosol)
   Genes: FOH10_RS32055 [WP_039808328_1]

12. 3-oxoacyl-[acyl-carrier-protein] synthase (n-C10:0) (3OAS100), EC 2.3.1.86
   H+ + Malonyl-[acyl-carrier protein] + Octanoyl-ACP (n-C8:0ACP) => 3-Oxodecanoyl-[acyl-carrier protein] + Acyl carrier protein + CO2  (cytosol)
   Genes: WP_039814770.1 or WP_039817637.1 or WP_081592536.1

13. 3-oxoacyl-[acyl-carrier-protein] reductase (n-C10:0) (3OAR100), EC 2.3.1.86
   3-Oxodecanoyl-[acyl-carrier protein] + H+ + NADPH <=> (R)-3-Hydroxydecanoyl-[acyl-carrier protein] + NADP+  (cytosol)
   Genes: WP_039810199.1 or WP_039812367.1 or WP_039813348.1 or WP_039814767.1 or WP_039817375.1 or WP_039818050.1

14. 3-hydroxyacyl-[acyl-carrier-protein] dehydratase (n-C10:0) (3HAD100), EC 4.2.1.59
   (R)-3-Hydroxydecanoyl-[acyl-carrier protein] => H2O + Trans-Dec-2-enoyl-[acyl-carrier protein]  (cytosol)

15. Enoyl-[acyl-carrier-protein] reductase (NADH) (n-C10:0) (EAR100x), EC 2.3.1.-
   H+ + NADH + Trans-Dec-2-enoyl-[acyl-carrier protein] => Decanoyl-ACP (n-C10:0ACP) + NAD+  (cytosol)
   Genes: FOH10_RS32055 [WP_039808328_1]

16. 3-oxoacyl-[acyl-carrier-protein] synthase (n-C12:0) (3OAS120), EC 2.3.1.86
   Decanoyl-ACP (n-C10:0ACP) + H+ + Malonyl-[acyl-carrier protein] => 3-Oxododecanoyl-[acyl-carrier protein] + Acyl carrier protein + CO2  (cytosol)
   Genes: WP_039814770.1 or WP_039817637.1 or WP_081592536.1

17. 3-oxoacyl-[acyl-carrier-protein] reductase (n-C12:0) (3OAR120), EC 2.3.1.86
   3-Oxododecanoyl-[acyl-carrier protein] + H+ + NADPH <=> (R)-3-Hydroxydodecanoyl-[acyl-carrier protein] + NADP+  (cytosol)
   Genes: WP_039810199.1 or WP_039812367.1 or WP_039813348.1 or WP_039814767.1 or WP_039817375.1 or WP_039818050.1

18. 3-hydroxyacyl-[acyl-carrier-protein] dehydratase (n-C12:0) (3HAD120), EC 4.2.1.59
   (R)-3-Hydroxydodecanoyl-[acyl-carrier protein] => H2O + Trans-Dodec-2-enoyl-[acyl-carrier protein]  (cytosol)

19. Enoyl-[acyl-carrier-protein] reductase (NADH) (n-C12:0) (EAR120x), EC 2.3.1.-
   H+ + NADH + Trans-Dodec-2-enoyl-[acyl-carrier protein] => Dodecanoyl-ACP (n-C12:0ACP) + NAD+  (cytosol)
   Genes: FOH10_RS32055 [WP_039808328_1]

20. 3-oxoacyl-[acyl-carrier-protein] synthase (n-C14:0) (3OAS140), EC 2.3.1.86
   Dodecanoyl-ACP (n-C12:0ACP) + H+ + Malonyl-[acyl-carrier protein] => 3-Oxotetradecanoyl-[acyl-carrier protein] + Acyl carrier protein + CO2  (cytosol)
   Genes: WP_039814770.1 or WP_039817637.1 or WP_081592536.1

21. 3-oxoacyl-[acyl-carrier-protein] reductase (n-C14:0) (3OAR140), EC 2.3.1.86
   3-Oxotetradecanoyl-[acyl-carrier protein] + H+ + NADPH <=> (R)-3-Hydroxytetradecanoyl-[acyl-carrier protein] + NADP+  (cytosol)
   Genes: WP_039810199.1 or WP_039812367.1 or WP_039813348.1 or WP_039814767.1 or WP_039817375.1 or WP_039818050.1

22. 3-hydroxyacyl-[acyl-carrier-protein] dehydratase (n-C14:0) (3HAD140), EC 4.2.1.59
   (R)-3-Hydroxytetradecanoyl-[acyl-carrier protein] => H2O + Trans-Tetradec-2-enoyl-[acyl-carrier protein]  (cytosol)

23. Enoyl-[acyl-carrier-protein] reductase (NADH) (n-C14:0) (EAR140x), EC 2.3.1.-
   H+ + NADH + Trans-Tetradec-2-enoyl-[acyl-carrier protein] => Myristoyl-ACP (n-C14:0ACP) + NAD+  (cytosol)
   Genes: FOH10_RS32055 [WP_039808328_1]

24. 3-oxoacyl-[acyl-carrier-protein] synthase (n-C16:0) (3OAS160), EC 2.3.1.86
   H+ + Malonyl-[acyl-carrier protein] + Myristoyl-ACP (n-C14:0ACP) => 3-Oxohexadecanoyl-[acyl-carrier protein] + Acyl carrier protein + CO2  (cytosol)
   Genes: WP_039814770.1 or WP_039817637.1 or WP_081592536.1

25. 3-oxoacyl-[acyl-carrier-protein] reductase (n-C16:0) (3OAR160), EC 2.3.1.86
   3-Oxohexadecanoyl-[acyl-carrier protein] + H+ + NADPH <=> R-3-hydroxypalmitoyl-[acyl-carrier protein] + NADP+  (cytosol)
   Genes: WP_039810199.1 or WP_039812367.1 or WP_039813348.1 or WP_039814767.1 or WP_039817375.1 or WP_039818050.1

26. 3-hydroxyacyl-[acyl-carrier-protein] dehydratase (n-C16:0) (3HAD160), EC 4.2.1.59
   R-3-hydroxypalmitoyl-[acyl-carrier protein] => H2O + Trans-Hexadec-2-enoyl-[acyl-carrier protein]  (cytosol)

27. Enoyl-[acyl-carrier-protein] reductase (NADH) (n-C16:0) (EAR160x), EC 1.3.1.9
   H+ + NADH + Trans-Hexadec-2-enoyl-[acyl-carrier protein] => NAD+ + Palmitoyl-ACP (n-C16:0ACP)  (cytosol)
   Genes: FOH10_RS32055 [WP_039808328_1]

28. 3-oxoacyl-[acyl-carrier-protein] synthase (n-C18:0) (3OAS180), EC 2.3.1.41
   H+ + Malonyl-[acyl-carrier protein] + Palmitoyl-ACP (n-C16:0ACP) => 3-Oxooctadecanoyl-[acyl-carrier protein] + Acyl carrier protein + CO2  (cytosol)
   Genes: WP_039814770.1 or WP_039817637.1 or WP_081592536.1

29. 3-oxoacyl-[acyl-carrier-protein] reductase (n-C18:0) (3OAR180), EC 1.1.1.100
   3-Oxooctadecanoyl-[acyl-carrier protein] + H+ + NADPH <=> (R)-3-Hydroxyoctadecanoyl-[acyl-carrier protein] + NADP+  (cytosol)
   Genes: WP_039810199.1 or WP_039812367.1 or WP_039813348.1 or WP_039814767.1 or WP_039817375.1 or WP_039818050.1

30. 3-hydroxyacyl-[acyl-carrier-protein] dehydratase (n-C18:0) (3HAD180), EC 4.2.1.61
   (R)-3-Hydroxyoctadecanoyl-[acyl-carrier protein] => H2O + Trans-octadec-2-enoyl-[acyl-carrier protein]  (cytosol)

31. Enoyl-[acyl-carrier-protein] reductase (NADH) (n-C18:0) (EAR180x), EC 1.3.1.9
   H+ + NADH + Trans-octadec-2-enoyl-[acyl-carrier protein] => NAD+ + Octadecanoyl-ACP (n-C18:0ACP)  (cytosol)
   Genes: FOH10_RS32055 [WP_039808328_1]

32. Acyl-[acyl-carrier-protein] synthetase (n-C14:0) (AACPS1), EC 6.2.1.20
   Acyl carrier protein + ATP + Tetradecanoate (n-C14:0) => AMP + Myristoyl-ACP (n-C14:0ACP) + Diphosphate  (cytosol)
   Genes: WP_039817366.1 or WP_081592947.1

33. Acyl-[acyl-carrier-protein] synthetase  (n-C14:1) (AACPS2), EC 6.2.1.20
   Acyl carrier protein + ATP + Tetradecenoate (n-C14:1) => AMP + Diphosphate + Cis-tetradec-7-enoyl-[acyl-carrier protein] (n-C14:1)  (cytosol)
   Genes: WP_039817366.1 or WP_081592947.1

34. 3-oxoacyl-[acyl-carrier-protein] synthase (n-C16:1) (3OAS161), EC 2.3.1.41
   H+ + Malonyl-[acyl-carrier protein] + Cis-tetradec-7-enoyl-[acyl-carrier protein] (n-C14:1) => 3-oxo-cis-palm-9-eoyl-[acyl-carrier protein] + Acyl carrier protein + CO2  (cytosol)
   Genes: WP_039817637.1 or WP_081592536.1

35. 3-oxoacyl-[acyl-carrier-protein] reductase (n-C16:1) (3OAR161), EC 1.1.1.100
   3-oxo-cis-palm-9-eoyl-[acyl-carrier protein] + H+ + NADPH => (R)-3-hydroxy-cis-palm-9-eoyl-[acyl-carrier protein] + NADP+  (cytosol)
   Genes: WP_039810199.1 or WP_039812367.1 or WP_039813348.1 or WP_039814767.1 or WP_039817375.1 or WP_039818050.1

36. 3-hydroxyacyl-[acyl-carrier-protein] dehydratase (n-C16:1) (3HAD161), EC 4.2.1.61
   (R)-3-hydroxy-cis-palm-9-eoyl-[acyl-carrier protein] => H2O + Trans-3-cis-9-palmitoleoyl-[acyl-carrier protein]  (cytosol)

37. Enoyl-[acyl-carrier-protein] reductase (NADH) (n-C16:1) (EAR161x), EC 1.3.1.9
   H+ + NADH + Trans-3-cis-9-palmitoleoyl-[acyl-carrier protein] => Cis-hexadec-9-enoyl-[acyl-carrier protein] (n-C16:1) + NAD+  (cytosol)
   Genes: FOH10_RS32055 [WP_039808328_1]

38. 3-oxoacyl-[acyl-carrier-protein] synthase (n-C18:1) (3OAS181), EC 2.3.1.179
   H+ + Cis-hexadec-9-enoyl-[acyl-carrier protein] (n-C16:1) + Malonyl-[acyl-carrier protein] => 3-oxo-cis-vacc-11-enoyl-[acyl-carrier protein] + Acyl carrier protein + CO2  (cytosol)
   Genes: WP_039814770.1 or WP_039817637.1 or WP_081592536.1

39. 3-oxoacyl-[acyl-carrier-protein] reductase (n-C18:1) (3OAR181), EC 1.1.1.100
   3-oxo-cis-vacc-11-enoyl-[acyl-carrier protein] + H+ + NADPH => (R)-3-hydroxy-cis-vacc-11-enoyl-[acyl-carrier protein] + NADP+  (cytosol)
   Genes: WP_039810199.1 or WP_039812367.1 or WP_039813348.1 or WP_039814767.1 or WP_039817375.1 or WP_039818050.1

40. 3-hydroxyacyl-[acyl-carrier-protein] dehydratase (n-C18:1) (3HAD181), EC 4.2.1.61
   (R)-3-hydroxy-cis-vacc-11-enoyl-[acyl-carrier protein] => H2O + Trans-3-cis-11-vacceoyl-[acyl-carrier protein]  (cytosol)

41. Enoyl-[acyl-carrier-protein] reductase (NADH) (n-C18:1) (EAR181x), EC 1.3.1.9
   H+ + NADH + Trans-3-cis-11-vacceoyl-[acyl-carrier protein] => NAD+ + Cis-octadec-11-enoyl-[acyl-carrier protein] (n-C18:1)  (cytosol)
   Genes: FOH10_RS32055 [WP_039808328_1]

42. Acyl-[acyl-carrier-protein] synthetase  (n-C16:0) (AACPS3), EC 6.2.1.20
   Acyl carrier protein + ATP + Hexadecanoate (n-C16:0) => AMP + Palmitoyl-ACP (n-C16:0ACP) + Diphosphate  (cytosol)
   Genes: WP_039817366.1 or WP_081592947.1

43. Acyl-[acyl-carrier-protein] synthetase  (n-C16:1) (AACPS4)
   Acyl carrier protein + ATP + Hexadecenoate (n-C16:1) => AMP + Cis-hexadec-9-enoyl-[acyl-carrier protein] (n-C16:1) + Diphosphate  (cytosol)
   Genes: WP_039817366.1 or WP_081592947.1

44. Acyl-[acyl-carrier-protein] synthetase  (n-C18:1) (AACPS5)
   Acyl carrier protein + ATP + Octadecenoate (n-C18:1) => AMP + Cis-octadec-11-enoyl-[acyl-carrier protein] (n-C18:1) + Diphosphate  (cytosol)
   Genes: WP_039817366.1 or WP_081592947.1

45. Acyl-[acyl-carrier-protein] synthetase  (n-C18:0) (AACPS6), EC 6.2.1.20
   Acyl carrier protein + ATP + Octadecanoate (n-C18:0) => AMP + Octadecanoyl-ACP (n-C18:0ACP) + Diphosphate  (cytosol)
   Genes: WP_039817366.1 or WP_081592947.1

46. Acyl-[acyl-carrier-protein] synthetase  (n-C12:0) (AACPS7), EC 6.2.1.
   Acyl carrier protein + ATP + Dodecanoate (n-C12:0) => AMP + Dodecanoyl-ACP (n-C12:0ACP) + Diphosphate  (cytosol)
   Genes: WP_039817366.1 or WP_081592947.1

47. Acyl-[acyl-carrier-protein] synthetase  (n-C10:0) (AACPS8), EC 6.2.1.20
   Acyl carrier protein + ATP + Decanoate (n-C10:0) => AMP + Decanoyl-ACP (n-C10:0ACP) + Diphosphate  (cytosol)
   Genes: WP_039817366.1 or WP_081592947.1

48. Fatty-acyl-ACP hydrolase (FA100ACPHi), EC 3.1.2.21
   Decanoyl-ACP (n-C10:0ACP) + H2O => Acyl carrier protein + Decanoate (n-C10:0) + H+  (cytosol)

49. Acyl-[acyl-carrier-protein] synthetase  (n-C8:0) (AACPS9), EC 6.2.1.
   Acyl carrier protein + ATP + Octanoate (n-C8:0) => AMP + Octanoyl-ACP (n-C8:0ACP) + Diphosphate  (cytosol)
   Genes: WP_039817366.1 or WP_081592947.1

50. Fatty-acyl-ACP hydrolase (FA80ACPHi), EC 3.1.2.21
   H2O + Octanoyl-ACP (n-C8:0ACP) => Acyl carrier protein + H+ + Octanoate (n-C8:0)  (cytosol)

51. Trans-2-decenoyl-ACP isomerase (T2DECAI)
   Trans-Dec-2-enoyl-[acyl-carrier protein] <=> Cis-dec-3-enoyl-[acyl-carrier protein] (n-C10:1)  (cytosol)

52. 3-oxoacyl-[acyl-carrier-protein] synthase (n-C12:1) (3OAS121), EC 2.3.1.41
   Cis-dec-3-enoyl-[acyl-carrier protein] (n-C10:1) + H+ + Malonyl-[acyl-carrier protein] => 3-oxo-cis-dodec-5-enoyl-[acyl-carrier protein] + Acyl carrier protein + CO2  (cytosol)
   Genes: WP_039817637.1 or WP_081592536.1

53. 3-oxoacyl-[acyl-carrier-protein] reductase (n-C12:1) (3OAR121), EC 1.1.1.100
   3-oxo-cis-dodec-5-enoyl-[acyl-carrier protein] + H+ + NADPH => (R)-3-hydroxy-cis-dodec-5-enoyl-[acyl-carrier protein] + NADP+  (cytosol)
   Genes: WP_039810199.1 or WP_039812367.1 or WP_039813348.1 or WP_039814767.1 or WP_039817375.1 or WP_039818050.1

54. 3-hydroxyacyl-[acyl-carrier-protein] dehydratase (n-C12:1) (3HAD121), EC 4.2.1.61
   (R)-3-hydroxy-cis-dodec-5-enoyl-[acyl-carrier protein] => H2O + Trans-3-cis-5-dodecenoyl-[acyl-carrier protein]  (cytosol)

55. Enoyl-[acyl-carrier-protein] reductase (NADH) (n-C12:1) (EAR121x), EC 1.3.1.9
   H+ + NADH + Trans-3-cis-5-dodecenoyl-[acyl-carrier protein] => Cis-dodec-5-enoyl-[acyl-carrier protein] (n-C12:1) + NAD+  (cytosol)
   Genes: FOH10_RS32055 [WP_039808328_1]

56. 3-oxoacyl-[acyl-carrier-protein] synthase (n-C14:1) (3OAS141), EC 2.3.1.41
   Cis-dodec-5-enoyl-[acyl-carrier protein] (n-C12:1) + H+ + Malonyl-[acyl-carrier protein] => 3-oxo-cis-myristol-7-eoyl-[acyl-carrier protein] + Acyl carrier protein + CO2  (cytosol)
   Genes: WP_039817637.1 or WP_081592536.1

57. 3-oxoacyl-[acyl-carrier-protein] reductase (n-C14:1) (3OAR141), EC 1.1.1.100
   3-oxo-cis-myristol-7-eoyl-[acyl-carrier protein] + H+ + NADPH => (R)-3-hydroxy-cis-myristol-7-eoyl-[acyl-carrier protein] + NADP+  (cytosol)
   Genes: WP_039810199.1 or WP_039812367.1 or WP_039813348.1 or WP_039814767.1 or WP_039817375.1 or WP_039818050.1

58. 3-hydroxyacyl-[acyl-carrier-protein] dehydratase (n-C14:1) (3HAD141), EC 4.2.1.61
   (R)-3-hydroxy-cis-myristol-7-eoyl-[acyl-carrier protein] => H2O + Trans-3-cis-7-myristoleoyl-[acyl-carrier protein]  (cytosol)

59. Enoyl-[acyl-carrier-protein] reductase (NADH) (n-C14:1) (EAR141x), EC 1.3.1.9
   H+ + NADH + Trans-3-cis-7-myristoleoyl-[acyl-carrier protein] => NAD+ + Cis-tetradec-7-enoyl-[acyl-carrier protein] (n-C14:1)  (cytosol)
   Genes: FOH10_RS32055 [WP_039808328_1]

60. D-alanine-D-alanine ligase (reversible) (ALAALAr), EC 6.3.2.4
   2 D-Alanine + ATP <=> ADP + D-Alanyl-D-alanine + H+ + Phosphate  (cytosol)
   Genes: WP_039816170.1

61. UDP-N-acetylmuramoyl-L-alanyl-D-glutamyl-meso-2,6-diaminopimeloyl-D-alanyl-D-alanine synthetase (UGMDDS), EC 6.3.2.10
   D-Alanyl-D-alanine + ATP + UDP-N-acetylmuramoyl-L-alanyl-D-gamma-glutamyl-meso-2,6-diaminopimelate => ADP + H+ + Phosphate + UDP-N-acetylmuramoyl-L-alanyl-D-glutamyl-meso-2,6-diaminopimeloyl-D-alanyl-D-alanine  (cytosol)
   Genes: WP_081592368.1

62. Phospho-N-acetylmuramoyl-pentapeptide-transferase (meso-2,6-diaminopimelate) (PAPPT3), EC 2.7.8.13
   Undecaprenyl phosphate + UDP-N-acetylmuramoyl-L-alanyl-D-glutamyl-meso-2,6-diaminopimeloyl-D-alanyl-D-alanine => Undecaprenyl-diphospho-N-acetylmuramoyl-L-alanyl-D-glutamyl-meso-2,6-diaminopimeloyl-D-alanyl-D-alanine + UMP  (cytosol)
   Genes: mraY [WP_029929299_1]

63. UDP-N-acetylglucosamine-N-acetylmuramyl-(pentapeptide)pyrophosphoryl-undecaprenol N-acetylglucosamine transferase (UAGPT3), EC 2.4.1.227
   UDP-N-acetyl-D-glucosamine + Undecaprenyl-diphospho-N-acetylmuramoyl-L-alanyl-D-glutamyl-meso-2,6-diaminopimeloyl-D-alanyl-D-alanine => H+ + Undecaprenyl-diphospho-N-acetylmuramoyl-(N-acetylglucosamine)-L-ala-D-glu-meso-2,6-diaminopimeloyl-D-ala-D-ala + UDP  (cytosol)
   Genes: WP_039812453.1

64. Ethanolamine ammonia-lyase (ETHAAL), EC 4.3.1.7
   Ethanolamine => Acetaldehyde + Ammonium  (cytosol)
   Genes: WP_039815476.1 and WP_081592555.1

65. Fatty-acid-CoA ligase (decanoate transport via vectoral Co-A coupling) (FACOAL100t2pp)
   ATP [cytosol] + CoA [cytosol] + Decanoate (n-C10:0) [periplasm] + H+ [periplasm] => AMP [cytosol] + Decanoyl-CoA (n-C10:0CoA) [cytosol] + H+ [cytosol] + Diphosphate [cytosol]
   Genes: WP_039809775.1 or WP_039816566.1 or WP_039816982.1 or WP_039817118.1 or WP_039817346.1 or WP_039819332.1 or WP_051037397.1

66. Fatty-acid-CoA ligase (dodecanoate transport via vectoral Co-A coupling) (FACOAL120t2pp)
   ATP [cytosol] + CoA [cytosol] + Dodecanoate (n-C12:0) [periplasm] + H+ [periplasm] => AMP [cytosol] + Dodecanoyl-CoA (n-C12:0CoA) [cytosol] + H+ [cytosol] + Diphosphate [cytosol]
   Genes: WP_039809775.1 or WP_039816566.1 or WP_039816982.1 or WP_039817118.1 or WP_039817346.1 or WP_039819332.1 or WP_051037397.1

67. Fatty-acid-CoA ligase (tetradecanoate transport via vectoral Co-A coupling) (FACOAL140t2pp)
   ATP [cytosol] + CoA [cytosol] + H+ [periplasm] + Tetradecanoate (n-C14:0) [periplasm] => AMP [cytosol] + H+ [cytosol] + Diphosphate [cytosol] + Tetradecanoyl-CoA (n-C14:0CoA) [cytosol]
   Genes: WP_039809775.1 or WP_039816566.1 or WP_039816982.1 or WP_039817118.1 or WP_039817346.1 or WP_039819332.1 or WP_051037397.1

68. Fatty-acid-CoA thioesterase (tetradecanoate) (FACOAE140), EC 3.1.2.2
   H2O + Tetradecanoyl-CoA (n-C14:0CoA) => CoA + H+ + Tetradecanoate (n-C14:0)  (cytosol)
   Genes: WP_085996395.1

69. Fatty-acid-CoA ligase (tetradecenoate transport via vectoral Co-A coupling) (FACOAL141t2pp)
   ATP [cytosol] + CoA [cytosol] + H+ [periplasm] + Tetradecenoate (n-C14:1) [periplasm] => AMP [cytosol] + H+ [cytosol] + Diphosphate [cytosol] + Tetradecenoyl-CoA (n-C14:1CoA) [cytosol]
   Genes: WP_039809775.1 or WP_039816566.1 or WP_039816982.1 or WP_039817118.1 or WP_039817346.1 or WP_039819332.1 or WP_051037397.1

70. Fatty-acid-CoA ligase (hexadecanoate transport via vectoral Co-A coupling) (FACOAL160t2pp)
   ATP [cytosol] + CoA [cytosol] + H+ [periplasm] + Hexadecanoate (n-C16:0) [periplasm] => AMP [cytosol] + H+ [cytosol] + Palmitoyl-CoA (n-C16:0CoA) [cytosol] + Diphosphate [cytosol]
   Genes: WP_039809775.1 or WP_039816566.1 or WP_039816982.1 or WP_039817118.1 or WP_039817346.1 or WP_039819332.1 or WP_051037397.1

71. Fatty-acid-CoA thioesterase (hexadecanoate) (FACOAE160), EC 3.1.2.22
   H2O + Palmitoyl-CoA (n-C16:0CoA) => CoA + H+ + Hexadecanoate (n-C16:0)  (cytosol)
   Genes: WP_085996395.1

72. Fatty-acid-CoA ligase (hexadecenoate transport via vectoral Co-A coupling) (FACOAL161t2pp)
   ATP [cytosol] + CoA [cytosol] + H+ [periplasm] + Hexadecenoate (n-C16:1) [periplasm] => AMP [cytosol] + H+ [cytosol] + Hexadecenoyl-CoA (n-C16:1CoA) [cytosol] + Diphosphate [cytosol]
   Genes: WP_039809775.1 or WP_039816566.1 or WP_039816982.1 or WP_039817118.1 or WP_039817346.1 or WP_039819332.1 or WP_051037397.1

73. Fatty-acid-CoA ligase (octadecanoate transport via vectoral Co-A coupling) (FACOAL180t2pp)
   ATP [cytosol] + CoA [cytosol] + H+ [periplasm] + Octadecanoate (n-C18:0) [periplasm] => AMP [cytosol] + H+ [cytosol] + Diphosphate [cytosol] + Stearoyl-CoA (n-C18:0CoA) [cytosol]
   Genes: WP_039809775.1 or WP_039816566.1 or WP_039816982.1 or WP_039817118.1 or WP_039817346.1 or WP_039819332.1 or WP_051037397.1

74. Fatty-acid-CoA thioesterase (octadecanoate) (FACOAE180), EC 3.1.2.2
   H2O + Stearoyl-CoA (n-C18:0CoA) => CoA + H+ + Octadecanoate (n-C18:0)  (cytosol)
   Genes: WP_085996395.1

75. Fatty-acid-CoA ligase (octadecenoate transport via vectoral Co-A coupling) (FACOAL181t2pp)
   ATP [cytosol] + CoA [cytosol] + H+ [periplasm] + Octadecenoate (n-C18:1) [periplasm] => AMP [cytosol] + H+ [cytosol] + Octadecenoyl-CoA (n-C18:1CoA) [cytosol] + Diphosphate [cytosol]
   Genes: WP_039809775.1 or WP_039816566.1 or WP_039816982.1 or WP_039817118.1 or WP_039817346.1 or WP_039819332.1 or WP_051037397.1

76. Fatty-acid-CoA ligase (hexanoate transport via vectoral Co-A coupling) (FACOAL60t2pp)
   ATP [cytosol] + CoA [cytosol] + H+ [periplasm] + Hexanoate (n-C6:0) [periplasm] => AMP [cytosol] + H+ [cytosol] + Hexanoyl-CoA (n-C6:0CoA) [cytosol] + Diphosphate [cytosol]
   Genes: WP_039809775.1 or WP_039816566.1 or WP_039816982.1 or WP_039817118.1 or WP_039817346.1 or WP_039819332.1 or WP_051037397.1

77. Fatty-acid-CoA ligase (octanoate transport via vectoral Co-A coupling) (FACOAL80t2pp)
   ATP [cytosol] + CoA [cytosol] + H+ [periplasm] + Octanoate (n-C8:0) [periplasm] => AMP [cytosol] + H+ [cytosol] + Octanoyl-CoA (n-C8:0CoA) [cytosol] + Diphosphate [cytosol]
   Genes: WP_039809775.1 or WP_039816566.1 or WP_039816982.1 or WP_039817118.1 or WP_039817346.1 or WP_039819332.1 or WP_051037397.1

78. Fatty-acid-CoA thioesterase (octanoate) (FACOAE80)
   H2O + Octanoyl-CoA (n-C8:0CoA) => CoA + H+ + Octanoate (n-C8:0)  (cytosol)

79. Glucosamine-1-phosphate N-acetyltransferase (G1PACT), EC 2.3.1.157
   Acetyl-CoA + D-Glucosamine 1-phosphate => N-Acetyl-D-glucosamine 1-phosphate + CoA + H+  (cytosol)
   Genes: WP_039817095.1

80. UDP-N-acetylglucosamine diphosphorylase (UAGDP), EC 2.7.7.23
   N-Acetyl-D-glucosamine 1-phosphate + H+ + UTP => Diphosphate + UDP-N-acetyl-D-glucosamine  (cytosol)
   Genes: WP_039817095.1

81. UDP-N-acetylglucosamine 1-carboxyvinyltransferase (UAGCVT), EC 2.5.1.7
   Phosphoenolpyruvate + UDP-N-acetyl-D-glucosamine => Phosphate + UDP-N-acetyl-3-O-(1-carboxyvinyl)-D-glucosamine  (cytosol)
   Genes: WP_039810681.1

82. UDP-N-acetylenolpyruvoylglucosamine reductase (UAPGR), EC 1.3.1.98
   H+ + NADPH + UDP-N-acetyl-3-O-(1-carboxyvinyl)-D-glucosamine => NADP+ + UDP-N-acetylmuramate  (cytosol)
   Genes: WP_081592768.1

83. UDP-N-acetylmuramoyl-L-alanine synthetase (UAMAS), EC 6.3.2.8
   L-Alanine + ATP + UDP-N-acetylmuramate => ADP + H+ + Phosphate + UDP-N-acetylmuramoyl-L-alanine  (cytosol)
   Genes: murC [WP_051037090_1]

84. UDP-N-acetylmuramoyl-L-alanyl-D-glutamate synthetase (UAMAGS), EC 6.3.2.9
   ATP + D-Glutamate + UDP-N-acetylmuramoyl-L-alanine => ADP + H+ + Phosphate + UDP-N-acetylmuramoyl-L-alanyl-D-glutamate  (cytosol)
   Genes: WP_039812445.1

85. UDP-N-acetylmuramoyl-L-alanyl-D-glutamyl-meso-2,6-diaminopimelate synthetase (UAAGDS), EC 6.3.2.13
   Meso-2,6-Diaminoheptanedioate + ATP + UDP-N-acetylmuramoyl-L-alanyl-D-glutamate => ADP + H+ + Phosphate + UDP-N-acetylmuramoyl-L-alanyl-D-gamma-glutamyl-meso-2,6-diaminopimelate  (cytosol)
   Genes: WP_051036696.1

86. Alpha-D-glucose cytidylyltransferase (G1PCTYT), EC 2.7.7.33
   CTP + D-Glucose 1-phosphate + H+ <=> Diphosphate + CDP-glucose  (cytosol)
   Genes: FOH10_RS11485 [WP_029930653_1]

87. CDP glucose 4 6 dehydratase (CDPGLC46DH), EC 4.2.1.45
   CDP-glucose => H2O + CDP-4-dehydro-6-deoxy-D-glucose  (cytosol)

88. CDP 4 dehydro 6 deoxyglucose reductase (CDP4D6DGLCRx)
   H+ + NADH + CDP-4-dehydro-6-deoxy-D-glucose => H2O + NAD+ + CDP-4-dehydro-3-6-dideoxy-D-glucose  (cytosol)

89. CDP abequose synthase (CDPABEQS)
   H+ + NADH + CDP-4-dehydro-3-6-dideoxy-D-glucose => NAD+ + CDP-abequose  (cytosol)

90. Abequosyl transferase (UDCPAT)
   CDP-abequose + Undecaprenyl diphosphate galactose-rhamnose-mannose => CDP + H+ + Undecaprenyl diphosphate galactose-rhamnose-mannose-abequose  (cytosol)

91. O-antigen Acetyl-Transferase (OACT)
   Acetyl-CoA + Undecaprenyl diphosphate galactose-rhamnose-mannose-abequose => CoA + Undecaprenyl diphosphate galactose-rhamnose-mannose-abequose-acetyl  (cytosol)

92. Glucose-1-phosphate thymidylyltransferase (G1PTT), EC 2.7.7.24
   DTTP + D-Glucose 1-phosphate + H+ => DTDPglucose + Diphosphate  (cytosol)
   Genes: WP_029930392.1 or FOH10_RS11485 [WP_029930653_1]

93. DTDPglucose 4,6-dehydratase (TDPGDH), EC 4.2.1.46
   DTDPglucose => DTDP-4-dehydro-6-deoxy-D-glucose + H2O  (cytosol)
   Genes: WP_029930376.1 or WP_039808524.1

94. DTDP-4-dehydrorhamnose 3,5-epimerase (TDPDRE), EC 5.1.3.13
   DTDP-4-dehydro-6-deoxy-D-glucose => DTDP-4-dehydro-6-deoxy-L-mannose  (cytosol)
   Genes: WP_039808517.1 or WP_039813296.1

95. DTDP-4-dehydrorhamnose reductase (TDPDRR), EC 1.1.1.133
   DTDP-4-dehydro-6-deoxy-L-mannose + H+ + NADPH => DTDP-L-rhamnose + NADP+  (cytosol)
   Genes: WP_081592670.1

96. Rhamnosyl transferase (UDCPRT)
   DTDP-L-rhamnose + Undecaprenyl diphosphate galactose => DTDP + H+ + Undecaprenyl diphosphate galactose-rhamnose  (cytosol)

97. Mannosyl transferase (UDCPMT)
   GDP-D-mannose + Undecaprenyl diphosphate galactose-rhamnose => GDP + H+ + Undecaprenyl diphosphate galactose-rhamnose-mannose  (cytosol)

98. UTP-glucose-1-phosphate uridylyltransferase (irreversible) (GALUi), EC 2.7.7.9
   D-Glucose 1-phosphate + H+ + UTP => Diphosphate + UDPglucose  (cytosol)
   Genes: FOH10_RS08530 [WP_039812467_1] or WP_039817247.1

99. UDPglucose 6-dehydrogenase (UDPGD), EC 1.1.1.22
   H2O + 2 NAD+ + UDPglucose => 3 H+ + 2 NADH + UDP-D-glucuronate  (cytosol)
   Genes: WP_051036774.1 or WP_063821508.1

100. Glutamine-fructose-6-phosphate transaminase (GF6PTA), EC 2.6.1.16
   D-Fructose 6-phosphate + L-Glutamine => D-Glucosamine 6-phosphate + L-Glutamate  (cytosol)
   Genes: WP_039810051.1 or WP_039815653.1

101. Phosphoglucosamine mutase (PGAMT), EC 5.4.2.10
   D-Glucosamine 1-phosphate <=> D-Glucosamine 6-phosphate  (cytosol)

102. Glutamate racemase (GLUR), EC 5.1.1.3
   D-Glutamate <=> L-Glutamate  (cytosol)
   Genes: WP_039817448.1

103. Myo-inositol 1-phosphatase (MI1PP), EC 3.1.3.25
   H2O + 1D-myo-Inositol 1-phosphate => Myo-Inositol + Phosphate  (cytosol)
   Genes: WP_029929119.1 or WP_081592567.1

104. Murein polymerizing transglycosylase (MPTGex)
   2 Undecaprenyl-diphospho-N-acetylmuramoyl-(N-acetylglucosamine)-L-ala-D-glu-meso-2,6-diaminopimeloyl-D-ala-D-ala => 2 H+ + Two linked disacharide pentapeptide murein units (uncrosslinked, middle of chain) + 2 Undecaprenyl diphosphate  (extracellular space)
   Genes: WP_051036714.1

105. Murein crosslinking transpeptidase 1A:(A2pm->D-ala) (periplasm) (MCTP1Aex)
   Two linked disacharide pentapeptide murein units (uncrosslinked, middle of chain) => D-Alanine + Two disacharide linked murein units, pentapeptide crosslinked tetrapeptide (A2pm->D-ala) (middle of chain)  (extracellular space)
   Genes: WP_051036714.1

106. Murein crosslinking transpeptidase 1B:(A2pm->A2pm) (periplasm) (MCTP1Bex)
   Two linked disacharide pentapeptide murein units (uncrosslinked, middle of chain) => D-Alanyl-D-alanine + Two disacharide linked murein units, pentapeptide corsslinked tripeptide (A2pm->A2pm) (middle of chain)  (extracellular space)
   Genes: WP_051036714.1

107. Murein polymerizing transglycosylase 2 (three linked units) (MPTG2ex)
   Two linked disacharide pentapeptide murein units (uncrosslinked, middle of chain) + Undecaprenyl-diphospho-N-acetylmuramoyl-(N-acetylglucosamine)-L-ala-D-glu-meso-2,6-diaminopimeloyl-D-ala-D-ala => H+ + Three linked disacharide pentapeptide murein units (uncrosslinked, middle of chain) + Undecaprenyl diphosphate  (extracellular space)
   Genes: WP_051036714.1

108. Murein crosslinking transpeptidase 1A:(A2pm->D-ala) (periplasm) (MCTP2Aex)
   Three linked disacharide pentapeptide murein units (uncrosslinked, middle of chain) => 2 D-Alanine + Three disacharide linked murein units (pentapeptide crosslinked tetrapeptide (A2pm->D-ala) tetrapeptide corsslinked tetrapeptide (A2pm->D-ala)) (middle of chain)  (extracellular space)
   Genes: WP_051036714.1

109. Undecaprenyl-diphosphatase (UDCPDP)
   H2O + Undecaprenyl diphosphate => H+ + Phosphate + Undecaprenyl phosphate  (cytosol)
   Genes: WP_063821503.1

110. Undecaprenol-phosphate galactosephosphotransferase (UDCPGT)
   2 H+ + Undecaprenyl phosphate + UDPgalactose => UMP + Undecaprenyl diphosphate galactose  (cytosol)

111. GDP-mannose phyrophosphatase (GDPMNP), EC 3.6.1.21
   GDP-D-mannose + H2O => GMP + 2 H+ + D-Mannose 1-phosphate  (cytosol)

112. Mannose-1-phosphate guanylyltransferase (GDP) (MAN1PT2), EC 2.7.7.22
   GDP + H+ + D-Mannose 1-phosphate => GDP-D-mannose + Phosphate  (cytosol)
   Genes: manB [WP_039816760_1]